Organism: Ceraceosorus guamensis. Proteins placed by automatic annotation (unreviewed entries).

Other members. Genes: IE81DRAFT_350608 (A0A316VS00), IE81DRAFT_148418 (A0A316VWW8)

Pathway: fatty acid beta-oxidation (lipid metabolism) in Ceraceosorus guamensis.
